One subsystem of Paraburkholderia_fungorum_MAG_02_testmultiplegenomes (TheMEMOLab/SalmonMicrobialGenomeAtlas_SMGA), a genome-scale metabolic model of Paraburkholderia fungorum: 27 reactions and 58 genes.

1. Aminoacetone:Oxygen Oxidoreductase (Deaminating) (Flavin-Containing), EC 1.4.3.21, 1.4.3.4, 1.4.3.6
   ammonioacetone + H2O + O2 → Hydrogen peroxide + methylglyoxal + Ammonium  (cytosol)
   Genes: Paraburkholderia_fungorum_MAG_02__testmultiplegenomes.RAST.CDS.3555

2. aspartate kinase, irreversible
   L-aspartate + ATP → 4-Phospho-L-aspartate + ADP  (cytosol)
   Genes: Paraburkholderia_fungorum_MAG_02__testmultiplegenomes.RAST.CDS.1493

3. aspartate-semialdehyde dehydrogenase, EC 1.2.1.11
   L-Aspartate 4-semialdehyde + NADP+ + phosphate ⇌ 4-Phospho-L-aspartate + H+ + NADPH  (cytosol)
   Genes: Paraburkholderia_fungorum_MAG_02__testmultiplegenomes.RAST.CDS.6770

4. Choline sulfate sulfohydrolase, EC 3.1.6.6
   Choline sulfate + H2O → Choline + H+ + sulfate  (cytosol)
   Genes: Paraburkholderia_fungorum_MAG_02__testmultiplegenomes.RAST.CDS.2226

5. choline dehydrogenase, EC 1.1.1, 1.1.1.1
   Choline + NAD+ → betaine aldehyde + H+ + NADH  (cytosol)
   Genes: Paraburkholderia_fungorum_MAG_02__testmultiplegenomes.RAST.CDS.2207 or (Paraburkholderia_fungorum_MAG_02__testmultiplegenomes.RAST.CDS.6940 or Paraburkholderia_fungorum_MAG_02__testmultiplegenomes.RAST.CDS.777 or Paraburkholderia_fungorum_MAG_02__testmultiplegenomes.RAST.CDS.6850 or Paraburkholderia_fungorum_MAG_02__testmultiplegenomes.RAST.CDS.6659 or Paraburkholderia_fungorum_MAG_02__testmultiplegenomes.RAST.CDS.4088 or Paraburkholderia_fungorum_MAG_02__testmultiplegenomes.RAST.CDS.6173 or Paraburkholderia_fungorum_MAG_02__testmultiplegenomes.RAST.CDS.1330 or Paraburkholderia_fungorum_MAG_02__testmultiplegenomes.RAST.CDS.4389 or Paraburkholderia_fungorum_MAG_02__testmultiplegenomes.RAST.CDS.8120)

6. betaine-aldehyde dehydrogenase, EC 1.2.1.8
   betaine aldehyde + H2O + NAD+ → glycine betaine + 2 H+ + NADH  (cytosol)
   Genes: Paraburkholderia_fungorum_MAG_02__testmultiplegenomes.RAST.CDS.2208

7. betaine-aldehyde dehydrogenase, EC 1.2.1.8
   betaine aldehyde + H2O + NADP+ → glycine betaine + 2 H+ + NADPH  (cytosol)
   Genes: Paraburkholderia_fungorum_MAG_02__testmultiplegenomes.RAST.CDS.2208

8. pro-D[c]:oxygen oxidoreductase (deaminating)
   O2 + D-proline → 1-pyrroline-2-carboxylate + Hydrogen peroxide + H+  (cytosol)
   Genes: Paraburkholderia_fungorum_MAG_02__testmultiplegenomes.RAST.CDS.4465

9. glycerate dehydrogenase
   H+ + 3-hydroxypyruvate + NADH ⇌ D-glycerate + NAD+  (cytosol)
   Genes: Paraburkholderia_fungorum_MAG_02__testmultiplegenomes.RAST.CDS.3160

10. Glycerate dehydrogenase (NADP)
   H+ + 3-hydroxypyruvate + NADPH ⇌ D-glycerate + NADP+  (cytosol)
   Genes: Paraburkholderia_fungorum_MAG_02__testmultiplegenomes.RAST.CDS.3160

11. homoserine dehydrogenase (NADH)
   L-homoserine + NAD+ ⇌ L-Aspartate 4-semialdehyde + H+ + NADH  (cytosol)
   Genes: Paraburkholderia_fungorum_MAG_02__testmultiplegenomes.RAST.CDS.68

12. homoserine dehydrogenase (NADPH), EC 1.1.1.3
   L-homoserine + NADP+ ⇌ L-Aspartate 4-semialdehyde + H+ + NADPH  (cytosol)
   Genes: Paraburkholderia_fungorum_MAG_02__testmultiplegenomes.RAST.CDS.68

13. homoserine kinase, EC 2.7.1.39
   ATP + L-homoserine → ADP + H+ + O-phosphonato-L-homoserine(2-)  (cytosol)
   Genes: Paraburkholderia_fungorum_MAG_02__testmultiplegenomes.RAST.CDS.6718

14. Threonine Synthase, EC 4.2.3.1
   H2O + O-phosphonato-L-homoserine(2-) → phosphate + L-threonine  (cytosol)
   Genes: Paraburkholderia_fungorum_MAG_02__testmultiplegenomes.RAST.CDS.69

15. Threonine Aldolase
   L-threonine ⇌ Acetaldehyde + Glycine  (cytosol)
   Genes: Paraburkholderia_fungorum_MAG_02__testmultiplegenomes.RAST.CDS.2360 or Paraburkholderia_fungorum_MAG_02__testmultiplegenomes.RAST.CDS.3046 or Paraburkholderia_fungorum_MAG_02__testmultiplegenomes.RAST.CDS.3826

16. glycine-cleavage complex, EC 1.4.4.2
   Glycine + H+ + Lipoylprotein → S-Aminomethyldihydrolipoylprotein + CO2  (cytosol)
   Genes: Paraburkholderia_fungorum_MAG_02__testmultiplegenomes.RAST.CDS.5464

17. glycine cleavage complex, EC 2.1.2.10
   S-Aminomethyldihydrolipoylprotein + 5,6,7,8-Tetrahydrofolate → Dihydrolipolprotein + 5,10-Methylenetetrahydrofolate + Ammonium  (cytosol)
   Genes: Paraburkholderia_fungorum_MAG_02__testmultiplegenomes.RAST.CDS.5466 and Paraburkholderia_fungorum_MAG_02__testmultiplegenomes.RAST.CDS.5465

18. Glycine Hydroxymethyltransferase, Reversible, EC 2.1.2.1
   L-serine + 5,6,7,8-Tetrahydrofolate ⇌ Glycine + H2O + 5,10-Methylenetetrahydrofolate  (cytosol)
   Genes: Paraburkholderia_fungorum_MAG_02__testmultiplegenomes.RAST.CDS.1526 or Paraburkholderia_fungorum_MAG_02__testmultiplegenomes.RAST.CDS.2974 or Paraburkholderia_fungorum_MAG_02__testmultiplegenomes.RAST.CDS.2212

19. glycine C-acetyltransferase, EC 2.3.1.29, 2.3.1.37
   Acetyl-CoA + Glycine ⇌ L-2-amino-3-oxobutanoic acid + CoA  (cytosol)
   Genes: Paraburkholderia_fungorum_MAG_02__testmultiplegenomes.RAST.CDS.5303

20. L-threonine dehydrogenase, EC 1.1.1.103
   NAD+ + L-threonine → L-2-amino-3-oxobutanoic acid + H+ + NADH  (cytosol)
   Genes: Paraburkholderia_fungorum_MAG_02__testmultiplegenomes.RAST.CDS.5302

21. L-Threonine Deaminase, EC 4.3.1.19
   L-threonine → 2-Oxobutanoate + Ammonium  (cytosol)
   Genes: Paraburkholderia_fungorum_MAG_02__testmultiplegenomes.RAST.CDS.4614 or Paraburkholderia_fungorum_MAG_02__testmultiplegenomes.RAST.CDS.5613 or Paraburkholderia_fungorum_MAG_02__testmultiplegenomes.RAST.CDS.7222 or Paraburkholderia_fungorum_MAG_02__testmultiplegenomes.RAST.CDS.5081

22. 3-Phospho-D-glycerateNAD+ 2-oxidoreductase
   3-Phospho-D-glycerate + NAD+ ⇌ 3-phosphonatooxypyruvate(3-) + H+ + NADH  (cytosol)
   Genes: Paraburkholderia_fungorum_MAG_02__testmultiplegenomes.RAST.CDS.787 or Paraburkholderia_fungorum_MAG_02__testmultiplegenomes.RAST.CDS.344 or Paraburkholderia_fungorum_MAG_02__testmultiplegenomes.RAST.CDS.6840 or Paraburkholderia_fungorum_MAG_02__testmultiplegenomes.RAST.CDS.7053 or Paraburkholderia_fungorum_MAG_02__testmultiplegenomes.RAST.CDS.7387 or Paraburkholderia_fungorum_MAG_02__testmultiplegenomes.RAST.CDS.3821 or Paraburkholderia_fungorum_MAG_02__testmultiplegenomes.RAST.CDS.6803 or Paraburkholderia_fungorum_MAG_02__testmultiplegenomes.RAST.CDS.2935 or Paraburkholderia_fungorum_MAG_02__testmultiplegenomes.RAST.CDS.2821

23. Phosphoserine Transaminase, EC 2.6.1.52
   3-phosphonatooxypyruvate(3-) + L-glutamate → 2-Oxoglutarate + O-Phospho-L-serine  (cytosol)
   Genes: Paraburkholderia_fungorum_MAG_02__testmultiplegenomes.RAST.CDS.5182

24. Phosphoserine Phosphatase (L-Serine), EC 3.1.3.3
   H2O + O-Phospho-L-serine → phosphate + L-serine  (cytosol)
   Genes: Paraburkholderia_fungorum_MAG_02__testmultiplegenomes.RAST.CDS.5368 or Paraburkholderia_fungorum_MAG_02__testmultiplegenomes.RAST.CDS.7496 or Paraburkholderia_fungorum_MAG_02__testmultiplegenomes.RAST.CDS.8630 or Paraburkholderia_fungorum_MAG_02__testmultiplegenomes.RAST.CDS.1862

25. sarcosine oxidase, EC 1.5.3.1
   H2O + O2 + Sarcosine → formaldehyde + Glycine + Hydrogen peroxide  (cytosol)
   Genes: (Paraburkholderia_fungorum_MAG_02__testmultiplegenomes.RAST.CDS.1523 or Paraburkholderia_fungorum_MAG_02__testmultiplegenomes.RAST.CDS.2202) or ((Paraburkholderia_fungorum_MAG_02__testmultiplegenomes.RAST.CDS.1522 or Paraburkholderia_fungorum_MAG_02__testmultiplegenomes.RAST.CDS.2203) and (Paraburkholderia_fungorum_MAG_02__testmultiplegenomes.RAST.CDS.2201 or Paraburkholderia_fungorum_MAG_02__testmultiplegenomes.RAST.CDS.1524)) or (Paraburkholderia_fungorum_MAG_02__testmultiplegenomes.RAST.CDS.2204 or Paraburkholderia_fungorum_MAG_02__testmultiplegenomes.RAST.CDS.1521)

26. d_Serine deaminase, EC 4.3.1.18
   D-serine → Ammonium + Pyruvate  (cytosol)
   Genes: Paraburkholderia_fungorum_MAG_02__testmultiplegenomes.RAST.CDS.6419

27. L-allo-Threonine Aldolase
   L-Allo-threonine → Acetaldehyde + Glycine  (cytosol)
   Genes: Paraburkholderia_fungorum_MAG_02__testmultiplegenomes.RAST.CDS.3826 or Paraburkholderia_fungorum_MAG_02__testmultiplegenomes.RAST.CDS.3046 or Paraburkholderia_fungorum_MAG_02__testmultiplegenomes.RAST.CDS.2360

Genes: Paraburkholderia_fungorum_MAG_02__testmultiplegenomes.RAST.CDS.3555, Paraburkholderia_fungorum_MAG_02__testmultiplegenomes.RAST.CDS.6770, Paraburkholderia_fungorum_MAG_02__testmultiplegenomes.RAST.CDS.1493, Paraburkholderia_fungorum_MAG_02__testmultiplegenomes.RAST.CDS.2208, Paraburkholderia_fungorum_MAG_02__testmultiplegenomes.RAST.CDS.2207, Paraburkholderia_fungorum_MAG_02__testmultiplegenomes.RAST.CDS.6940, Paraburkholderia_fungorum_MAG_02__testmultiplegenomes.RAST.CDS.777, Paraburkholderia_fungorum_MAG_02__testmultiplegenomes.RAST.CDS.6850, Paraburkholderia_fungorum_MAG_02__testmultiplegenomes.RAST.CDS.6659, Paraburkholderia_fungorum_MAG_02__testmultiplegenomes.RAST.CDS.4088, Paraburkholderia_fungorum_MAG_02__testmultiplegenomes.RAST.CDS.6173, Paraburkholderia_fungorum_MAG_02__testmultiplegenomes.RAST.CDS.1330, Paraburkholderia_fungorum_MAG_02__testmultiplegenomes.RAST.CDS.4389, Paraburkholderia_fungorum_MAG_02__testmultiplegenomes.RAST.CDS.8120, Paraburkholderia_fungorum_MAG_02__testmultiplegenomes.RAST.CDS.2226, Paraburkholderia_fungorum_MAG_02__testmultiplegenomes.RAST.CDS.4465, Paraburkholderia_fungorum_MAG_02__testmultiplegenomes.RAST.CDS.5464, Paraburkholderia_fungorum_MAG_02__testmultiplegenomes.RAST.CDS.5466, Paraburkholderia_fungorum_MAG_02__testmultiplegenomes.RAST.CDS.5465, Paraburkholderia_fungorum_MAG_02__testmultiplegenomes.RAST.CDS.1526, Paraburkholderia_fungorum_MAG_02__testmultiplegenomes.RAST.CDS.2974, Paraburkholderia_fungorum_MAG_02__testmultiplegenomes.RAST.CDS.2212, Paraburkholderia_fungorum_MAG_02__testmultiplegenomes.RAST.CDS.5303, Paraburkholderia_fungorum_MAG_02__testmultiplegenomes.RAST.CDS.3160, Paraburkholderia_fungorum_MAG_02__testmultiplegenomes.RAST.CDS.68, Paraburkholderia_fungorum_MAG_02__testmultiplegenomes.RAST.CDS.6718, Paraburkholderia_fungorum_MAG_02__testmultiplegenomes.RAST.CDS.787, Paraburkholderia_fungorum_MAG_02__testmultiplegenomes.RAST.CDS.344, Paraburkholderia_fungorum_MAG_02__testmultiplegenomes.RAST.CDS.6840, Paraburkholderia_fungorum_MAG_02__testmultiplegenomes.RAST.CDS.7053, Paraburkholderia_fungorum_MAG_02__testmultiplegenomes.RAST.CDS.7387, Paraburkholderia_fungorum_MAG_02__testmultiplegenomes.RAST.CDS.3821, Paraburkholderia_fungorum_MAG_02__testmultiplegenomes.RAST.CDS.6803, Paraburkholderia_fungorum_MAG_02__testmultiplegenomes.RAST.CDS.2935, Paraburkholderia_fungorum_MAG_02__testmultiplegenomes.RAST.CDS.2821, Paraburkholderia_fungorum_MAG_02__testmultiplegenomes.RAST.CDS.5182, Paraburkholderia_fungorum_MAG_02__testmultiplegenomes.RAST.CDS.5368, Paraburkholderia_fungorum_MAG_02__testmultiplegenomes.RAST.CDS.7496, Paraburkholderia_fungorum_MAG_02__testmultiplegenomes.RAST.CDS.8630, Paraburkholderia_fungorum_MAG_02__testmultiplegenomes.RAST.CDS.1862, Paraburkholderia_fungorum_MAG_02__testmultiplegenomes.RAST.CDS.1523, Paraburkholderia_fungorum_MAG_02__testmultiplegenomes.RAST.CDS.2202, Paraburkholderia_fungorum_MAG_02__testmultiplegenomes.RAST.CDS.1522, Paraburkholderia_fungorum_MAG_02__testmultiplegenomes.RAST.CDS.2203, Paraburkholderia_fungorum_MAG_02__testmultiplegenomes.RAST.CDS.2201, Paraburkholderia_fungorum_MAG_02__testmultiplegenomes.RAST.CDS.1524, Paraburkholderia_fungorum_MAG_02__testmultiplegenomes.RAST.CDS.2204, Paraburkholderia_fungorum_MAG_02__testmultiplegenomes.RAST.CDS.1521, Paraburkholderia_fungorum_MAG_02__testmultiplegenomes.RAST.CDS.6419, Paraburkholderia_fungorum_MAG_02__testmultiplegenomes.RAST.CDS.3826, Paraburkholderia_fungorum_MAG_02__testmultiplegenomes.RAST.CDS.3046, Paraburkholderia_fungorum_MAG_02__testmultiplegenomes.RAST.CDS.2360, Paraburkholderia_fungorum_MAG_02__testmultiplegenomes.RAST.CDS.5302, Paraburkholderia_fungorum_MAG_02__testmultiplegenomes.RAST.CDS.4614, Paraburkholderia_fungorum_MAG_02__testmultiplegenomes.RAST.CDS.5613, Paraburkholderia_fungorum_MAG_02__testmultiplegenomes.RAST.CDS.7222, Paraburkholderia_fungorum_MAG_02__testmultiplegenomes.RAST.CDS.5081, Paraburkholderia_fungorum_MAG_02__testmultiplegenomes.RAST.CDS.69

Subsystem: Glycine, serine, alanine, and threonine metabolism